Pathway: Various types of N-glycan biosynthesis - Manduca sexta (tobacco hornworm)
KEGG pathway msex00513
Organism: Manduca sexta (tobacco hornworm) (Eukaryotes > Animals > Insects > Lepidoptera)
Projected from a reference pathway through KEGG orthologs, so not all of it need apply to this organism.
Class: Metabolism > Glycan biosynthesis and metabolism

Reactions:
- (Glc)3 (GlcNAc)2 (Man)9 (PP-Dol)1 + Protein asparagine => Dolichyl diphosphate + (Glc)3 (GlcNAc)2 (Man)9 (Asn)1. Protein asparagine + G00008 <=> Dolichyl diphosphate + G00009 (R05976, EC 2.4.99.18). Catalysed by dolichyl-diphosphooligosaccharide---protein glycosyltransferase: Stt3A (115447833), 119188408, Stt3B (115446914); dolichyl-diphosphooligosaccharide---protein glycosyltransferase subunit 1 (ribophorin I): 115455127, 115453513; dolichyl-diphosphooligosaccharide---protein glycosyltransferase subunit 2 (ribophorin II): OstDelta (115446575); dolichyl-diphosphooligosaccharide---protein glycosyltransferase subunit DAD1/OST2: Dad1 (115450453); dolichyl-diphosphooligosaccharide---protein glycosyltransferase subunit DDOST/WBP1: Ost48 (115442566); dolichyl-diphosphooligosaccharide---protein glycosyltransferase subunit MAGT1/TUSC3: Ostgamma (115441983); oligosaccharyltransferase complex subunit OSTC: 115445968; transmembrane protein 258: kud (115447820).
- (GlcNAc)2 (Man)9 (Asn)1 => (GlcNAc)2 (Man)8 (Asn)1. H2O + G00011 <=> D-Mannose + G10694 (R06722, EC 3.2.1.209). Catalysed by endoplasmic reticulum Man9GlcNAc2 1,2-alpha-mannosidase: alpha-Man-Ib (115441177).
- (GlcNAc)2 (Man)8 (Asn)1 => (GlcNAc)2 (Man)5 (Asn)1. G10694 + 3 H2O <=> G00012 + 3 D-Mannose (R12479, EC 3.2.1.113). Catalysed by mannosyl-oligosaccharide alpha-1,2-mannosidase: alpha-Man-Ia (115448215).
- (GlcNAc)2 (Man)5 (Asn)1 => (GlcNAc)3 (Man)5 (Asn)1. UDP-N-acetyl-D-glucosamine + G00012 <=> UDP + G00013 (R05983, EC 2.4.1.101). Catalysed by alpha-1,3-mannosyl-glycoprotein beta-1,2-N-acetylglucosaminyltransferase: gly (115441585).
- (GlcNAc)3 (Man)5 (Asn)1 => (GlcNAc)3 (Man)3 (Asn)1. G00013 + 2 H2O <=> G00014 + 2 alpha-D-Mannose (R05984, EC 3.2.1.114). Catalysed by alpha-mannosidase II: 115449114, alpha-Man-IIa (119189147).
- (GlcNAc)3 (Man)3 (Asn)1 => (GlcNAc)4 (Man)3 (Asn)1. UDP-N-acetyl-D-glucosamine + G00014 <=> UDP + G00015 (R05985, EC 2.4.1.143). Catalysed by alpha-1,6-mannosyl-glycoprotein beta-1,2-N-acetylglucosaminyltransferase: 115448762, 119193149, 115450705.
- (GlcNAc)4 (Man)3 (Asn)1 => Core fucose. GDP-L-fucose + G00015 <=> GDP + Core fucose (R05988, EC 2.4.1.68). Catalysed by glycoprotein 6-alpha-L-fucosyltransferase: 119191307, FucT6 (115447191).
- (GlcNAc)4 (Man)3 (Xyl)1 (Asn)1 => (GlcNAc)4 (LFuc)1 (Man)3 (Xyl)1 (Asn)1. GDP-L-fucose + G00179 <=> GDP + G13056 (R09318, EC 2.4.1.214). Catalysed by glycoprotein 3-alpha-L-fucosyltransferase: FucTA (115447326).
- (GlcNAc)3 (Man)3 (Asn)1 => (GlcNAc)3 (LFuc)1 (Man)3 (Asn)1. GDP-L-fucose + G00014 <=> GDP + G10770 (R09319, EC 2.4.1.68). Catalysed by glycoprotein 6-alpha-L-fucosyltransferase: 119191307, FucT6.
- (Gal)1 (GlcNAc)3 (LFuc)1 (Man)3 (Asn)1 => (Gal)1 (GlcNAc)2 (LFuc)1 (Man)3 (Asn)1. G13057 + H2O <=> N-Acetyl-D-glucosamine + G13058 (R09323, EC 3.2.1.52). Catalysed by hexosaminidase: 115443371, 115448676.
- (Gal)1 (GlcNAc)2 (LFuc)1 (Man)3 (Asn)1 => (Gal)1 (GlcNAc)2 (LFuc)2 (Man)3 (Asn)1. GDP-L-fucose + G13058 <=> GDP + G13059 (R09324, EC 2.4.1.-). Catalysed by alpha-1,3-fucosyltransferase: 115441147, 115442762, 115443125, 115446772, 115443617, 115443622, 115443624, 119189122, 115444944, 115446683.
- (GlcNAc)3 (LFuc)1 (Man)3 (Asn)1 => (GlcNAc)3 (LFuc)2 (Man)3. GDP-L-fucose + G10770 <=> GDP + G05477 (R11318, EC 2.4.1.214). Catalysed by glycoprotein 3-alpha-L-fucosyltransferase: FucTA.
- (GlcNAc)3 (LFuc)2 (Man)3 => (GlcNAc)2 (LFuc)2 (Man)3 (Asn)1. G05477 + H2O <=> G10920 + N-Acetyl-D-glucosamine (R11317, EC 3.2.1.52). Catalysed by beta-hexosaminidase Fdl: 115448870, 115451538, FDL (115454885).
- UDP-N-acetyl-D-glucosamine + N-Acetyl-D-glucosaminyldiphosphodolichol <=> UDP + N,N'-Chitobiosyldiphosphodolichol (R05970, EC 2.4.1.141). Catalysed by beta-1,4-N-acetylglucosaminyltransferase: Alg14 (115440399).
- GDP-D-mannose + N,N'-Chitobiosyldiphosphodolichol <=> GDP + G00003 (R05972, EC 2.4.1.142). Catalysed by beta-1,4-mannosyltransferase: Alg1 (115447799).
- GDP-D-mannose + G00003 <=> GDP + G00004 (R05973, EC 2.4.1.132). Catalysed by alpha-1,3/alpha-1,6-mannosyltransferase: Alg2 (115452020).
- G00005 + GDP-D-mannose <=> G10526 + GDP (R06127, EC 2.4.1.131). Catalysed by alpha-1,2-mannosyltransferase: Alg11 (115442459).
- G10526 + GDP-D-mannose <=> G00006 + GDP (R06128, EC 2.4.1.131). Catalysed by alpha-1,2-mannosyltransferase: Alg11.
- GDP-D-mannose + G00004 <=> GDP + G00005 (R06238, EC 2.4.1.257). Catalysed by alpha-1,3/alpha-1,6-mannosyltransferase: Alg2.
- Dolichyl phosphate D-mannose + G00006 <=> Dolichyl phosphate + G10595 (R06258, EC 2.4.1.258). Catalysed by alpha-1,3-mannosyltransferase: Alg3 (115445089).
- Dolichyl phosphate D-mannose + G10596 <=> Dolichyl phosphate + G10597 (R06260, EC 2.4.1.260). Catalysed by alpha-1,6-mannosyltransferase: Alg12 (115450201).
- Dolichyl phosphate D-mannose + G10597 <=> Dolichyl phosphate + G00007 (R06261, EC 2.4.1.261). Catalysed by alpha-1,2-mannosyltransferase: Alg9 (115455594).

Interactions and regulation (reference wiring, genes placed by orthology):
- alpha-Man-Ib is linked to alpha-Man-Ia (relation type not given).
- alpha-Man-Ia is linked to gly (relation type not given).
- gly is linked to 115449114 [MAN2]/alpha-Man-IIa (relation type not given).
- 115449114 [MAN2]/alpha-Man-IIa is linked to 115448762 [MGAT2]/119193149 [MGAT2]/115450705 [MGAT2] (relation type not given).
- FucTA is linked to GlcNAcase3 group (GlcNAcase3, Hexo2, Hexo1, 115451800 [HEXA_B]) (relation type not given).

Other genes on the map:
- GlcNAcase3 (115447483): beta-hexosaminidase subunit beta [K12373; EC 3.2.1.52]
- Hexo2 (115439993): chitooligosaccharidolytic beta-N-acetylglucosaminidase [K12373; EC 3.2.1.52]
- 115451800: beta-hexosaminidase subunit beta isoform X1 [K12373; EC 3.2.1.52]
- Hexo1 (115446961): chitooligosaccharidolytic beta-N-acetylglucosaminidase [K12373; EC 3.2.1.52]

Modules complete in this genome:
- N-glycosylation by oligosaccharyltransferase (M00072)
